# Cellular respiration > glycolysis > cytosolic glycolysis > glyceraldehyde 3-phosphate dehydrogenase activities

Organism: Quercus lobata
Source: MapMan bin assignment (PLAZA 5.0)

Cellular respiration > glycolysis > cytosolic glycolysis > glyceraldehyde 3-phosphate dehydrogenase activities > NAD-dependent glyceraldehyde 3-phosphate dehydrogenase (3):
- LOC115965423 (glyceraldehyde-3-phosphate dehydrogenase, cytosolic)
- LOC115976506 (glyceraldehyde-3-phosphate dehydrogenase 2, cytosolic-like)
- LOC115982308 (glyceraldehyde-3-phosphate dehydrogenase, cytosolic)

Cellular respiration > glycolysis > cytosolic glycolysis > glyceraldehyde 3-phosphate dehydrogenase activities > NADP-dependent glyceraldehyde 3-phosphate dehydrogenase (2):
- ALDH11A3 (aldehyde dehydrogenase 11A3)
- LOC115986714 (NADP-dependent glyceraldehyde-3-phosphate dehydrogenase-like)

Identifier: 2.1.1.4
Parent bin: Cellular respiration > glycolysis > cytosolic glycolysis
Child terms with annotated genes: Cellular respiration > glycolysis > cytosolic glycolysis > glyceraldehyde 3-phosphate dehydrogenase activities > NAD-dependent glyceraldehyde 3-phosphate dehydrogenase (3); Cellular respiration > glycolysis > cytosolic glycolysis > glyceraldehyde 3-phosphate dehydrogenase activities > NADP-dependent glyceraldehyde 3-phosphate dehydrogenase (2)
